CTP biosynthesis via de novo pathway in Schistosoma margrebowiei

Class: Pyrimidine metabolism. Proteins placed by automatic annotation (unreviewed entries).

Sub-pathway: CTP from UDP
Step 2 of 2: CTP synthase (glutamine hydrolyzing) (EC 6.3.4.2). Genes: SMRZ_LOCUS21993 (A0A3P8CRM6)
  UTP + L-glutamine + ATP + H2O = CTP + L-glutamate + ADP + phosphate + 2 H(+) [RHEA:26426]
